Organism: Olea europaea
Source: MapMan bin assignment (PLAZA 5.0)

Genes assigned to this bin (1):
- Oeu017039.1

MapMan bin: Amino acid metabolism > degradation > branched-chain amino acid > leucine > methylglutaconyl-CoA hydratase
Identifier: 4.2.7.5.3
Parent bin: Amino acid metabolism > degradation > branched-chain amino acid > leucine
